Gut microbiome atlas model msp_0797: Glycolysis / Gluconeogenesis
Organism: unclassified Ruminococcus (metagenomic species pangenome msp_0797)
24 reactions.
The model file names no subsystems; reactions are grouped by the subsystem or pathway that their identifiers have in BiGG, VMH, KEGG or MetaCyc, so a group may be only a fragment of its pathway.

1. Acetate:CoA ligase (AMP-forming), EC 6.2.1.1
   ATP + CoA + Acetate + H+ -> PPi + AMP + Acetyl-CoA  (cytosol)

2. acetyl-CoA:enzyme N6-(dihydrolipoyl)lysine S-acetyltransferase, EC 2.3.1.12
   Acetyl-CoA + Dihydrolipoamide <-> CoA + S-Acetyldihydrolipoamide  (cytosol)

3. GTP:oxaloacetate carboxy-lyase (transphosphorylating), EC 4.1.1.32
   Oxaloacetate + GTP + H+ -> CO2 + GDP + Phosphoenolpyruvate  (cytosol)

4. ATP:pyruvate O2-phosphotransferase, EC 2.7.1.40
   ADP + Phosphoenolpyruvate -> ATP + Pyruvate  (cytosol)

5. pyruvate:thiamin diphosphate acetaldehydetransferase, EC 1.2.4.1, 2.2.1.6, 4.1.1.1
   Pyruvate + TPP + H+ -> CO2 + 2-Hydroxyethyl-ThPP  (cytosol)

6. (S)-Lactate:NAD+ oxidoreductase, EC 1.1.1.27
   NADH + Pyruvate + H+ -> NAD + L-Lactate  (cytosol)

7. pyruvate:ferredoxin 2-oxidoreductase (CoA-acetylating), EC 1.2.7.1
   CoA + Pyruvate + 2 Oxidizedferredoxin -> CO2 + Acetyl-CoA + 2 H+ + 2 Reducedferredoxin  (cytosol)

8. 2-Phospho-D-glycerate hydro-lyase, EC 4.2.1.11
   2-Phospho-D-glycerate <-> H2O + Phosphoenolpyruvate  (cytosol)

9. ITP:oxaloacetate carboxy-lyase (transphosphorylating), EC 4.1.1.32
   Oxaloacetate + H+ + ITP -> CO2 + Phosphoenolpyruvate + IDP  (cytosol)

10. Ethanol:NAD+ oxidoreductase, EC 1.1.1.1, 1.1.1.71
   NAD + Ethanol <-> NADH + H+ + Acetaldehyde  (cytosol)

11. alpha-D-Glucose 1-phosphate 1,6-phosphomutase, EC 5.4.2.2, 5.4.2.5
   Glucose-1-phosphate <-> D-glucose-6-phosphate  (cytosol)

12. alpha-D-Glucose 6-phosphate ketol-isomerase, EC 5.1.3.15, 5.3.1.9
   D-glucose-6-phosphate <-> beta-D-Glucose 6-phosphate  (cytosol)

13. beta-D-Glucose 6-phosphate ketol-isomerase, EC 5.3.1.9
   beta-D-Glucose 6-phosphate <-> D-fructose-6-phosphate  (cytosol)

14. D-Glyceraldehyde-3-phosphate ketol-isomerase, EC 5.3.1.1
   Glyceraldehyde3-phosphate <-> Glycerone-phosphate  (cytosol)

15. D-Glyceraldehyde-3-phosphate:NAD+ oxidoreductase(phosphorylating), EC 1.2.1.12, 1.2.1.13, 1.2.1.59
   NAD + Phosphate + Glyceraldehyde3-phosphate <-> NADH + 1,3-Bisphospho-D-glycerate  (cytosol)

16. ATP:3-phospho-D-glycerate 1-phosphotransferase, EC 2.7.2.3
   ADP + 1,3-Bisphospho-D-glycerate -> ATP + H+ + 3-Phosphoglycerate  (cytosol)

17. 2-Phospho-D-glycerate 2,3-phosphomutase, EC 5.4.2.1, 5.4.2.4
   2-Phospho-D-glycerate <-> 3-Phosphoglycerate  (cytosol)

18. alpha-D-Glucose 1-epimerase, EC 5.1.3.3
   D-Glucose <-> beta-D-Glucose  (cytosol)

19. ATP:D-glucose 6-phosphotransferase, EC 2.7.1.1, 2.7.1.2
   ATP + beta-D-Glucose -> ADP + beta-D-Glucose 6-phosphate  (cytosol)

20. Protein-N(pai)-phosphohistidine:sugar N(pai)-phosphotransferase, EC 2.7.1.69
   D-Glucose + H+ + Protein N-pros-phosphohistidine -> D-glucose-6-phosphate + Protein histidine  (cytosol)

21. Protein-N(pai)-phosphohistidine:sugar N(pai)-phosphotransferase, EC 2.7.1.69
   H+ + Salicin + Protein N-pros-phosphohistidine -> Salicin-6P + Protein histidine  (cytosol)

22. Salicin 6-phosphate glucohydrolase, EC 3.2.1.86
   H2O + Salicin-6P -> beta-D-Glucose 6-phosphate + Saligenin  (cytosol)

23. Protein-N(pai)-phosphohistidine:sugar N(pai)-phosphotransferase, EC 2.7.1.69
   H+ + Ursin + Protein N-pros-phosphohistidine -> Arbutin-6P + Protein histidine  (cytosol)

24. Arbutin 6-phosphate glucohydrolase, EC 3.2.1.86
   H2O + Arbutin-6P -> Quinol + beta-D-Glucose 6-phosphate  (cytosol)